Root gravitropism

Organism: Corchorus olitorius
Source: Plant Reactome R-COL-9928372; GO: gravitropism (GO:0009630)

Inferred computationally, by protein orthology, from the curated rice pathway; names of forms and residue numbers follow that pathway's proteins.

Part of: Gravitropism under normal or artificial gravity environments
Sub-pathways:
- Starch biosynthesis
- Polar auxin transport
- Root angle formation: elongation and curvature response

Genes (sub-pathways included) (25): A0A1R3G2K0, A0A1R3G2M2, A0A1R3GC21, A0A1R3GW90, A0A1R3H3E5, A0A1R3HD60, A0A1R3HXR2, A0A1R3HXS3, A0A1R3IGH8, A0A1R3IUV1, A0A1R3J1G8, A0A1R3J436, A0A1R3J568, A0A1R3J6C8, A0A1R3JFL8, A0A1R3JMH7, A0A1R3JSK3, A0A1R3JY28, A0A1R3K6Q3, A0A1R3KFT0, A0A1R3KGA6, A0A1R3KJJ5, A0A1R3KMU7, A0A1R3KPR3, A0A1R3KYA9
Oryza sativa Japonica Group genes: CPK13, CPK5, RBOHE, RBOHF